Organism: Microlunatus phosphovorus NM-1, genome GCF_000270245.1 (Actinomycetota); 5 of 8 orthologous groups of one pathway present.

- PlsC, 1-acyl-sn-glycerol-3-phosphate acyltransferase (COG0204; EC 2.3.1.51): MLP_RS10115 (WP_049804512.1, 263 aa), MLP_RS13755 (WP_013863726.1, 333 aa), MLP_RS20120 (WP_041793098.1, 235 aa), MLP_RS20125 (WP_013865014.1, 260 aa), MLP_RS23175 (WP_013865644.1, 408 aa)
  a 1-acyl-sn-glycero-3-phosphate + an acyl-CoA = a 1,2-diacyl-sn-glycero-3-phosphate + CoA
- CdsA, CDP-diglyceride synthetase (COG0575; EC 2.7.7.41): MLP_RS07325 (WP_013862402.1, 295 aa)
  a 1,2-diacyl-sn-glycero-3-phosphate + CTP + H(+) = a CDP-1,2-diacyl-sn-glycerol + diphosphate
- Cls, Phosphatidylserine/phosphatidylglycerophosphate/cardiolipin synthase (COG1502; EC 2.7.8.8): MLP_RS06070 (WP_013862142.1, 410 aa), MLP_RS06365 (WP_013862202.1, 493 aa), MLP_RS08715 (WP_156821093.1, 425 aa), MLP_RS16430 (WP_013864277.1, 483 aa), MLP_RS16920 (WP_172641588.1, 435 aa), MLP_RS21050 (WP_172641610.1, 557 aa), MLP_RS24375 (WP_013865892.1, 485 aa), MLP_RS26420 (WP_156821151.1, 802 aa)
  a CDP-1,2-diacyl-sn-glycerol + L-serine = a 1,2-diacyl-sn-glycero-3-phospho-L-serine + CMP + H(+)
- PgsA, Phosphatidylglycerophosphate synthase (COG0558; EC 2.7.8.5): MLP_RS03725 (WP_013861668.1, 267 aa), MLP_RS05335 (WP_156821047.1, 244 aa), MLP_RS10195 (WP_049804514.1, 204 aa), MLP_RS11510 (WP_013863259.1, 200 aa)
  a CDP-1,2-diacyl-sn-glycerol + sn-glycerol 3-phosphate = a 1,2-diacyl-sn-glycero-3-phospho-(1'-sn-glycero-3'-phosphate) + CMP + H(+)
- PgpB, Membrane-associated phospholipid phosphatase (COG0671; EC 3.1.3.27): MLP_RS06695 (WP_231851427.1, 491 aa), MLP_RS24655 (WP_049804677.1, 566 aa), MLP_RS26445 (WP_013863694.1, 232 aa)
  a 1,2-diacyl-sn-glycero-3-phospho-(1'-sn-glycero-3'-phosphate) + H2O = a 1,2-diacyl-sn-glycero-3-phospho-(1'-sn-glycerol) + phosphate
Not found in this genome: PlsB (COG2937), Psd (COG0688), PgpA (COG1267)

Pathway or system: Phospholipid biosynthesis.
